Pathway: Integrated stress response (ISR) signaling pathway - Streptomyces fodineus
KEGG pathway spun04156
Organism: Streptomyces fodineus (Prokaryotes > Bacteria > Actinomycetota > Streptomyces)
Projected from a reference pathway through KEGG orthologs, so not all of it need apply to this organism.
Class: Cellular Processes > Cell growth and death

[Genes]
BFF78_02345: molecular chaperone HtpG [K04079]
BFF78_13190: HSP90 family protein [K04079]
BFF78_14930: tRNA-Met [K14230]
BFF78_14940: tRNA-Met [K14230]
BFF78_17655: tRNA-Met [K14230]
BFF78_22485: tRNA-Met [K14230]
BFF78_28735: tRNA-Met [K14230]
BFF78_02285: molecular chaperone DnaK [K04043]
BFF78_05385: molecular chaperone DnaK [K04043]
BFF78_08755: molecular chaperone DnaK [K04043]
BFF78_20270: molecular chaperone DnaK [K04043]
BFF78_41845: molecular chaperone DnaK [K04043]
BFF78_17200: chaperonin GroL [K04077; EC 5.6.1.7]
BFF78_23405: chaperonin GroL [K04077; EC 5.6.1.7]
BFF78_41860: chaperonin GroL [K04077; EC 5.6.1.7]
